Riboflavin biosynthesis in Parvibaculum sedimenti

Class: Cofactor biosynthesis. Proteins placed by automatic annotation (unreviewed entries).

Sub-pathway: 2-hydroxy-3-oxobutyl phosphate from D-ribulose 5-phosphate
Step 1 of 1: 3,4-dihydroxy-2-butanone-4-phosphate synthase (EC 4.1.99.12). Genes: ribB (F2P47_08940, A0A6N6VN00)
  D-ribulose 5-phosphate = (2S)-2-hydroxy-3-oxobutyl phosphate + formate + H(+) [RHEA:18457]

Sub-pathway: 5-amino-6-(D-ribitylamino)uracil from GTP
Step 2 of 4: diaminohydroxyphosphoribosylaminopyrimidine deaminase (EC 3.5.4.26); 5-amino-6-(5-phosphoribosylamino)uracil reductase (EC 1.1.1.193). Genes: ribD (F2P47_08950, A0A6N6VGP7)
  2,5-diamino-6-hydroxy-4-(5-phosphoribosylamino)-pyrimidine + H2O + H(+) = 5-amino-6-(5-phospho-D-ribosylamino)uracil + NH4(+) [RHEA:21868]
  5-amino-6-(5-phospho-D-ribitylamino)uracil + NADP(+) = 5-amino-6-(5-phospho-D-ribosylamino)uracil + NADPH + H(+) [RHEA:17845]

Sub-pathway: riboflavin from 2-hydroxy-3-oxobutyl phosphate and 5-amino-6-(D-ribitylamino)uracil
Step 1 of 2: 6,7-dimethyl-8-ribityllumazine synthase (EC 2.5.1.78). Genes: ribH (F2P47_08935, A0A6N6VJP9)
  (2S)-2-hydroxy-3-oxobutyl phosphate + 5-amino-6-(D-ribitylamino)uracil = 6,7-dimethyl-8-(1-D-ribityl)lumazine + phosphate + 2 H2O + H(+) [RHEA:26152]
